Organism: Puniceibacterium sediminis. Proteins placed by automatic annotation (unreviewed entries).

Sub-pathway: 4-methyl-5-(2-phosphoethyl)-thiazole from 5-(2-hydroxyethyl)-4-methylthiazole
Step 1 of 1: hydroxyethylthiazole kinase (EC 2.7.1.50). Genes: thiM (SAMN06265370_11662, A0A238YFG3)
  5-(2-hydroxyethyl)-4-methylthiazole + ATP = 4-methyl-5-(2-phosphooxyethyl)-thiazole + ADP + H(+) [RHEA:24212]

Sub-pathway: thiamine phosphate from 4-amino-2-methyl-5-diphosphomethylpyrimidine and 4-methyl-5-(2-phosphoethyl)-thiazole
Step 1 of 1: thiamine phosphate synthase (EC 2.5.1.3). Genes: thiE (SAMN06265370_11661, A0A238YDH9)
  2-(2-carboxy-4-methylthiazol-5-yl)ethyl phosphate + 4-amino-2-methyl-5-(diphosphooxymethyl)pyrimidine + 2 H(+) = thiamine phosphate + CO2 + diphosphate [RHEA:47848]
  2-[(2R,5Z)-2-carboxy-4-methylthiazol-5(2H)-ylidene]ethyl phosphate + 4-amino-2-methyl-5-(diphosphooxymethyl)pyrimidine + 2 H(+) = thiamine phosphate + CO2 + diphosphate [RHEA:47844]
  4-methyl-5-(2-phosphooxyethyl)-thiazole + 4-amino-2-methyl-5-(diphosphooxymethyl)pyrimidine + H(+) = thiamine phosphate + diphosphate [RHEA:22328]

Not placed at a step:
Member: aminopyrimidine aminohydrolase (EC 3.5.99.2). Genes: SAMN06265370_11659 (A0A238YDF5)
  4-amino-5-aminomethyl-2-methylpyrimidine + H2O = 4-amino-5-hydroxymethyl-2-methylpyrimidine + NH4(+) [RHEA:31799]
  thiamine + H2O = 5-(2-hydroxyethyl)-4-methylthiazole + 4-amino-5-hydroxymethyl-2-methylpyrimidine + H(+) [RHEA:17509]
Other members. Genes: SAMN06265370_11660 (A0A238YEB5)

Pathway: thiamine diphosphate biosynthesis (cofactor biosynthesis) in Puniceibacterium sediminis.
